Clusters of the STRING functional association network
Organism: Rosa chinensis
Each line gives the genes, then the name.

A0A2P6Q7A7, A0A2P6R827, A0A2P6R9Y3, A0A2P6RRY8, A0A2P6RX28, A0A2P6S8Z4 -> Mixed, incl. GOLD domain superfamily, and PLATZ transcription factor
A0A2P6PKN6, A0A2P6PMD9, A0A2P6Q1K8, A0A2P6Q1Q9, A0A2P6QAK3, A0A2P6QW04, A0A2P6R1M6, A0A2P6R4E5, A0A2P6R6Z1, A0A2P6RBI9, A0A2P6RBM5, A0A2P6RVY1 -> Mostly uncharacterized, incl. Protein XRI1, and BKI1/Probable membrane-associated kinase regulator 1/3/4
A0A2P6PKN6, A0A2P6Q1K8, A0A2P6Q1Q9, A0A2P6QAK3, A0A2P6QW04, A0A2P6R4E5, A0A2P6R6Z1 -> Mixed, incl. Protein XRI1, and BKI1/Probable membrane-associated kinase regulator 1/3/4
A0A2P6PPK2, A0A2P6Q7P5, A0A2P6QAD8, A0A2P6QTE0, A0A2P6QTF9, A0A2P6RNS7, A0A2P6SDE2 -> Mixed, incl. PIP2/PIPL1, and Casparian strip
A0A2P6P3E6, A0A2P6P580, A0A2P6P862, A0A2P6P8U2, A0A2P6PAE8, A0A2P6PCR7, A0A2P6PDI5, A0A2P6PGM5, A0A2P6PI63, A0A2P6PJJ1, A0A2P6PJL6, A0A2P6PS32, A0A2P6PSX6, A0A2P6PV90, A0A2P6PV94, A0A2P6Q593, A0A2P6Q823, A0A2P6QC38, A0A2P6QE37, A0A2P6QEQ2, A0A2P6QEQ7, A0A2P6QF28, A0A2P6QGJ1, A0A2P6QGS8, A0A2P6QIH6, A0A2P6QRG9, A0A2P6QU63, A0A2P6QW51, A0A2P6R1M4, A0A2P6R748, A0A2P6RAN1, A0A2P6RCH4, A0A2P6RJI7, A0A2P6RPV8, A0A2P6S077, A0A2P6S084, A0A2P6S2D0, A0A2P6S3B6, A0A2P6S5K7, A0A2P6S8Y0, A0A2P6S969, A0A2P6S9B9, A0A2P6SC19, A0A2P6SF28, A0A2P6SJP9, A0A2P6SNF1, A0A2P6SNN5, A0A2P6SQ25 -> Mostly uncharacterized, incl. Magnesium ion transport, and Tetratricopeptide repeat
A0A2P6P3E6, A0A2P6P580, A0A2P6P8U2, A0A2P6PCR7, A0A2P6PDI5, A0A2P6PI63, A0A2P6PJJ1, A0A2P6PJL6, A0A2P6Q593, A0A2P6Q823, A0A2P6QC38, A0A2P6QE37, A0A2P6QEQ7, A0A2P6QF28, A0A2P6QGJ1, A0A2P6QGS8, A0A2P6QIH6, A0A2P6QRG9, A0A2P6QU63, A0A2P6QW51, A0A2P6R1M4, A0A2P6R748, A0A2P6RAN1, A0A2P6RJI7, A0A2P6RPV8, A0A2P6S077, A0A2P6S084, A0A2P6S2D0, A0A2P6S5K7, A0A2P6S8Y0, A0A2P6S969, A0A2P6S9B9, A0A2P6SC19, A0A2P6SJP9, A0A2P6SNF1, A0A2P6SNN5, A0A2P6SQ25 -> Mostly uncharacterized, incl. Magnesium ion transport, and Protein of unknown function (DUF1645)
A0A2P6P3E6, A0A2P6P580, A0A2P6P8U2, A0A2P6PCR7, A0A2P6PDI5, A0A2P6PI63, A0A2P6PJJ1, A0A2P6PJL6, A0A2P6Q823, A0A2P6QC38, A0A2P6QF28, A0A2P6QGJ1, A0A2P6QGS8, A0A2P6QIH6, A0A2P6QU63, A0A2P6QW51, A0A2P6R1M4, A0A2P6RAN1, A0A2P6RJI7, A0A2P6RPV8, A0A2P6S077, A0A2P6S084, A0A2P6S2D0, A0A2P6S5K7, A0A2P6S8Y0, A0A2P6S969, A0A2P6S9B9, A0A2P6SC19, A0A2P6SJP9, A0A2P6SNF1, A0A2P6SNN5, A0A2P6SQ25 -> Mostly uncharacterized, incl. Protein of unknown function (DUF1645), and Magnesium ion transport
A0A2P6P3E6, A0A2P6P580, A0A2P6P8U2, A0A2P6PCR7, A0A2P6PDI5, A0A2P6PJJ1, A0A2P6PJL6, A0A2P6Q823, A0A2P6QC38, A0A2P6QGS8, A0A2P6QU63, A0A2P6R1M4, A0A2P6RAN1, A0A2P6RJI7, A0A2P6RPV8, A0A2P6S077, A0A2P6S084, A0A2P6S2D0, A0A2P6S5K7, A0A2P6S8Y0, A0A2P6S9B9, A0A2P6SC19, A0A2P6SJP9, A0A2P6SQ25 -> Mostly uncharacterized, incl. Protein of unknown function (DUF1645), and Magnesium ion transport
A0A2P6P8U2, A0A2P6PCR7, A0A2P6PDI5, A0A2P6PJJ1, A0A2P6PJL6, A0A2P6QC38, A0A2P6QU63, A0A2P6R1M4, A0A2P6RAN1, A0A2P6RJI7, A0A2P6RPV8, A0A2P6S2D0, A0A2P6S8Y0, A0A2P6S9B9, A0A2P6SC19, A0A2P6SJP9, A0A2P6SQ25 -> Mostly uncharacterized, incl. Protein of unknown function (DUF1645), and Tetratricopeptide repeat
A0A2P6PCR7, A0A2P6PJJ1, A0A2P6PJL6, A0A2P6R1M4, A0A2P6RAN1, A0A2P6RJI7, A0A2P6RPV8, A0A2P6S2D0, A0A2P6S8Y0, A0A2P6S9B9, A0A2P6SC19, A0A2P6SQ25 -> Mostly uncharacterized, incl. Tetratricopeptide repeat, and 5S rDNA binding
A0A2P6PCR7, A0A2P6RJI7, A0A2P6S8Y0, A0A2P6S9B9, A0A2P6SQ25 -> Mixed, incl. 5S rDNA binding, and C-5 methylation of cytosine
A0A2P6P3E6, A0A2P6Q823, A0A2P6QGS8, A0A2P6S077, A0A2P6S084, A0A2P6S5K7 -> Mixed, incl. Kinetochore assembly, and CorA-like Mg2+ transporter protein
A0A2P6PI63, A0A2P6QF28, A0A2P6QGJ1, A0A2P6QW51, A0A2P6S969, A0A2P6SNF1, A0A2P6SNN5 -> Mixed, incl. Protein jagunal, and Cytochrome c oxidase subunit 5c
A0A2P6P862, A0A2P6PAE8, A0A2P6PS32, A0A2P6PSX6, A0A2P6PV90, A0A2P6PV94, A0A2P6QEQ2, A0A2P6RCH4, A0A2P6S3B6, A0A2P6SF28 -> Mixed, incl. 11-S seed storage protein, plant, and PORR family
A0A2P6PAE8, A0A2P6PSX6, A0A2P6RCH4, A0A2P6S3B6, A0A2P6SF28 -> Mixed, incl. Xenobiotic export from cell, and Late embryogenesis abundant protein
A0A2P6P7D4, A0A2P6PAG6, A0A2P6PBA8, A0A2P6PK99, A0A2P6PXU5, A0A2P6QEK2, A0A2P6QER3, A0A2P6QXL9, A0A2P6R2Z4, A0A2P6R7F2, A0A2P6RJK9, A0A2P6RKF4, A0A2P6RLC5, A0A2P6SFS0, A0A2P6SGL2, A0A2P6SI54 -> Mixed, incl. Protein of unknown function (DUF1645), and Protein PHYTOCHROME KINASE SUBSTRATE
A0A2P6P7D4, A0A2P6PBA8, A0A2P6PK99, A0A2P6QEK2, A0A2P6QER3, A0A2P6QXL9, A0A2P6R2Z4, A0A2P6RLC5, A0A2P6SFS0, A0A2P6SI54 -> Mixed, incl. Protein PHYTOCHROME KINASE SUBSTRATE, and Domain of unknown function DUF641, plant
A0A2P6P7D4, A0A2P6PBA8, A0A2P6QEK2, A0A2P6R2Z4, A0A2P6RLC5 -> Mixed, incl. Protein PHYTOCHROME KINASE SUBSTRATE, and Domain of unknown function DUF4378
A0A2P6PK99, A0A2P6QER3, A0A2P6QXL9, A0A2P6SFS0, A0A2P6SI54 -> Mixed, incl. Domain of unknown function DUF641, plant, and Protein of unknown function (DUF1645)
A0A2P6P1S2, A0A2P6P4M4, A0A2P6PCT9, A0A2P6PEX8, A0A2P6PP69, A0A2P6PRI3, A0A2P6QDI0, A0A2P6QNG8, A0A2P6QWH9, A0A2P6RT50, A0A2P6S9B7 -> Mixed, incl. GT29-like superfamiliy, and Protein PIN-LIKES 2/6
A0A2P6P1S2, A0A2P6P4M4, A0A2P6QDI0, A0A2P6QWH9, A0A2P6S9B7 -> GT29-like superfamiliy, and Protein PIN-LIKES 2/6
A0A2P6PMZ9, A0A2P6Q959, A0A2P6Q977, A0A2P6QB08, A0A2P6QXH5, A0A2P6QXI0, A0A2P6RB21, A0A2P6RGR6, A0A2P6RTE3, A0A2P6RZ16, A0A2P6S176, A0A2P6S2C9, A0A2P6S572, A0A2P6SIT8 -> Mostly uncharacterized, incl. 2-5 RNA ligase superfamily, and EXPERA domain
A0A2P6PMZ9, A0A2P6QB08, A0A2P6QXH5, A0A2P6RGR6, A0A2P6S176 -> Mixed, incl. Cytidine to uridine editing, and Ion transport by P-type ATPases
A0A2P6Q959, A0A2P6Q977, A0A2P6RB21, A0A2P6RTE3, A0A2P6RZ16, A0A2P6SIT8 -> Mixed, incl. ATP-dependent FeS chaperone activity, and Glycoprotein
A0A2P6P834, A0A2P6PHE4, A0A2P6PK93, A0A2P6PMU3, A0A2P6PQT4, A0A2P6PW58, A0A2P6PXT1, A0A2P6QBY5, A0A2P6QCN0, A0A2P6QS77, A0A2P6QYN0, A0A2P6RJS5, A0A2P6RJT0, A0A2P6RXU4, A0A2P6S0A4, A0A2P6S2X8, A0A2P6SC05 -> Mixed, incl. Calponin homology (CH) domain, and RNA dependent RNA polymerase
A0A2P6P258, A0A2P6P567, A0A2P6P583, A0A2P6P5M5, A0A2P6P5M8, A0A2P6P5N1, A0A2P6P8C5, A0A2P6PBW4, A0A2P6PFK5, A0A2P6PKP6, A0A2P6PS58, A0A2P6PT61, A0A2P6PW45, A0A2P6PWD5, A0A2P6PWT2, A0A2P6PZM3, A0A2P6Q3P5, A0A2P6Q3Q4, A0A2P6Q3T7, A0A2P6Q3W2, A0A2P6QCE2, A0A2P6QDG1, A0A2P6QDH8, A0A2P6QEX5, A0A2P6QHL4, A0A2P6QHV7, A0A2P6QK37, A0A2P6QKJ1, A0A2P6QLK8, A0A2P6QLU8, A0A2P6QPX0, A0A2P6QR03, A0A2P6QSR5, A0A2P6QTP6, A0A2P6QUA9, A0A2P6QVV6, A0A2P6QZU5, A0A2P6R3L2, A0A2P6R4X1, A0A2P6R607, A0A2P6R7B2, A0A2P6R902, A0A2P6R9N4, A0A2P6RB77, A0A2P6RC37, A0A2P6RD78, A0A2P6RD83, A0A2P6RFK3, A0A2P6RGK6, A0A2P6RL72, A0A2P6RMQ6, A0A2P6RNW4, A0A2P6RZH0, A0A2P6RZI3, A0A2P6S359, A0A2P6SBN6, A0A2P6SC90, A0A2P6SFK1, A0A2P6SJZ2, A0A2P6SJZ5 -> U2 snRNP, and Positive regulation of mRNA processing
A0A2P6PHE4, A0A2P6PMU3, A0A2P6PQT4, A0A2P6PW58, A0A2P6QBY5, A0A2P6QCN0, A0A2P6QS77, A0A2P6RJS5, A0A2P6RXU4, A0A2P6SC05 -> Mixed, incl. Calponin homology (CH) domain, and Kinesin-like protein KIF15/KIN-12
A0A2P6PHE4, A0A2P6PQT4, A0A2P6PW58, A0A2P6QBY5, A0A2P6QS77 -> Mixed, incl. Protein of unknown function DUF688, and Calponin homology (CH) domain
A0A2P6P3Q1, A0A2P6P4L0, A0A2P6P606, A0A2P6PB39, A0A2P6PIY1, A0A2P6PJ44, A0A2P6PJ79, A0A2P6PJ83, A0A2P6PJA7, A0A2P6PJB3, A0A2P6PSV6, A0A2P6PSW0, A0A2P6PXM2, A0A2P6PY18, A0A2P6Q1T5, A0A2P6QA93, A0A2P6QC85, A0A2P6QJ90, A0A2P6QJA0, A0A2P6QLY4, A0A2P6QYW5, A0A2P6RE87, A0A2P6RRP6, A0A2P6RS09, A0A2P6RZE0, A0A2P6RZP0, A0A2P6S8S8, A0A2P6S8T2, A0A2P6SBM5, A0A2P6SJN0 -> Mostly uncharacterized, incl. Urb2/Npa2 family, and TAF RNA Polymerase I subunit A
A0A2P6P3Q1, A0A2P6P4L0, A0A2P6P606, A0A2P6PB39, A0A2P6PJ44, A0A2P6PJ79, A0A2P6PJ83, A0A2P6PJA7, A0A2P6PXM2, A0A2P6Q1T5, A0A2P6QA93, A0A2P6QJ90, A0A2P6QJA0, A0A2P6QYW5, A0A2P6RE87, A0A2P6RRP6, A0A2P6RS09, A0A2P6RZE0, A0A2P6S8S8, A0A2P6S8T2, A0A2P6SBM5 -> Mostly uncharacterized, incl. TAF RNA Polymerase I subunit A, and Urb2/Npa2 family
A0A2P6P3Q1, A0A2P6P4L0, A0A2P6PJ44, A0A2P6PJ79, A0A2P6PXM2, A0A2P6Q1T5, A0A2P6QA93, A0A2P6QJ90, A0A2P6QJA0, A0A2P6QYW5, A0A2P6RE87, A0A2P6RRP6, A0A2P6RS09, A0A2P6RZE0, A0A2P6SBM5 -> Mixed, incl. TAF RNA Polymerase I subunit A, and Urb2/Npa2 family
A0A2P6P3Q1, A0A2P6P4L0, A0A2P6PXM2, A0A2P6Q1T5, A0A2P6QA93, A0A2P6QJ90, A0A2P6QJA0, A0A2P6RE87, A0A2P6RS09, A0A2P6SBM5 -> Mixed, incl. TAF RNA Polymerase I subunit A, and Dendrite
A0A2P6P3Q1, A0A2P6P4L0, A0A2P6Q1T5, A0A2P6QA93, A0A2P6QJA0 -> TAF RNA Polymerase I subunit A, and Spindle pole body-associated protein Vik1/Cik1, microtubule binding domain
A0A2P6P258, A0A2P6P567, A0A2P6P583, A0A2P6P5M5, A0A2P6P5M8, A0A2P6P5N1, A0A2P6P8C5, A0A2P6PBW4, A0A2P6PFK5, A0A2P6PKP6, A0A2P6PS58, A0A2P6PT61, A0A2P6PW45, A0A2P6PWD5, A0A2P6PWT2, A0A2P6PZM3, A0A2P6Q3Q4, A0A2P6Q3T7, A0A2P6Q3W2, A0A2P6QCE2, A0A2P6QDG1, A0A2P6QDH8, A0A2P6QEX5, A0A2P6QHL4, A0A2P6QHV7, A0A2P6QK37, A0A2P6QKJ1, A0A2P6QLK8, A0A2P6QLU8, A0A2P6QPX0, A0A2P6QSR5, A0A2P6QTP6, A0A2P6QUA9, A0A2P6QVV6, A0A2P6QZU5, A0A2P6R3L2, A0A2P6R4X1, A0A2P6R607, A0A2P6R7B2, A0A2P6R902, A0A2P6R9N4, A0A2P6RB77, A0A2P6RC37, A0A2P6RD78, A0A2P6RD83, A0A2P6RFK3, A0A2P6RGK6, A0A2P6RMQ6, A0A2P6RNW4, A0A2P6RZH0, A0A2P6RZI3, A0A2P6SBN6, A0A2P6SC90, A0A2P6SJZ2, A0A2P6SJZ5 -> U2 snRNP, and U12-type spliceosomal complex
A0A2P6P606, A0A2P6PB39, A0A2P6PJ83, A0A2P6PJA7, A0A2P6S8S8 -> Mixed, incl. Tetratricopeptide repeat protein TTC27/Emw1, and Collagen formation
A0A2P6PJB3, A0A2P6PSV6, A0A2P6PY18, A0A2P6QC85, A0A2P6SJN0 -> Mixed, incl. Nucleolar pre-ribosomal-associated protein 1, and Urb2/Npa2 family
A0A2P6P258, A0A2P6P567, A0A2P6P583, A0A2P6P5M5, A0A2P6P5M8, A0A2P6P5N1, A0A2P6P8C5, A0A2P6PBW4, A0A2P6PFK5, A0A2P6PKP6, A0A2P6PS58, A0A2P6PT61, A0A2P6PW45, A0A2P6PWD5, A0A2P6PWT2, A0A2P6PZM3, A0A2P6Q3Q4, A0A2P6Q3W2, A0A2P6QCE2, A0A2P6QDG1, A0A2P6QDH8, A0A2P6QEX5, A0A2P6QK37, A0A2P6QKJ1, A0A2P6QLK8, A0A2P6QLU8, A0A2P6QPX0, A0A2P6QSR5, A0A2P6QTP6, A0A2P6QUA9, A0A2P6QZU5, A0A2P6R3L2, A0A2P6R4X1, A0A2P6R607, A0A2P6R7B2, A0A2P6R902, A0A2P6R9N4, A0A2P6RB77, A0A2P6RC37, A0A2P6RD78, A0A2P6RD83, A0A2P6RFK3, A0A2P6RGK6, A0A2P6RMQ6, A0A2P6RNW4, A0A2P6RZH0, A0A2P6SBN6, A0A2P6SC90, A0A2P6SJZ2, A0A2P6SJZ5 -> U2 snRNP, and RNA recognition motif. (a.k.a. RRM, RBD, or RNP domain)
A0A2P6PZL5, A0A2P6QWP2, A0A2P6RDH9, A0A2P6S4B3, A0A2P6SHJ5 -> Mixed, incl. Protein of unknown function DUF1997, and Flotillin family
A0A2P6P258, A0A2P6P567, A0A2P6P583, A0A2P6P5M5, A0A2P6P5M8, A0A2P6P5N1, A0A2P6P8C5, A0A2P6PBW4, A0A2P6PFK5, A0A2P6PKP6, A0A2P6PS58, A0A2P6PT61, A0A2P6PW45, A0A2P6PWD5, A0A2P6PWT2, A0A2P6PZM3, A0A2P6Q3W2, A0A2P6QCE2, A0A2P6QDG1, A0A2P6QDH8, A0A2P6QEX5, A0A2P6QK37, A0A2P6QKJ1, A0A2P6QLK8, A0A2P6QLU8, A0A2P6QPX0, A0A2P6QSR5, A0A2P6QTP6, A0A2P6QUA9, A0A2P6QZU5, A0A2P6R3L2, A0A2P6R4X1, A0A2P6R607, A0A2P6R7B2, A0A2P6R9N4, A0A2P6RB77, A0A2P6RC37, A0A2P6RD78, A0A2P6RD83, A0A2P6RMQ6, A0A2P6RZH0, A0A2P6SBN6, A0A2P6SC90, A0A2P6SJZ2, A0A2P6SJZ5 -> U2 snRNP, and RNA recognition motif. (a.k.a. RRM, RBD, or RNP domain)
A0A2P6PL40, A0A2P6PN58, A0A2P6PN63, A0A2P6PN87, A0A2P6PZN3, A0A2P6Q4F2, A0A2P6QJ31, A0A2P6QYF4, A0A2P6R2Q5, A0A2P6RCP8, A0A2P6RPY6, A0A2P6RWF4, A0A2P6S3Z2, A0A2P6S973, A0A2P6S9A9, A0A2P6SAZ7, A0A2P6SJ99 -> Mixed, incl. SAM-dependent methyltransferase DRM, and DVL family
